Histidine metabolism in Photobacterium phosphoreum
Subsystem of Photobacterium_phosphoreum_S20_bc16__testmultiplegenomes.RAST.fbamodel (TheMEMOLab/SalmonMicrobialGenomeAtlas_SMGA), a genome-scale metabolic model of Photobacterium phosphoreum. It holds 12 reactions and 10 genes.
The model file names no subsystems; reactions are grouped by the subsystem or pathway that their identifiers have in BiGG, VMH, KEGG or MetaCyc, so a group may be only a fragment of its pathway.

1. 5-Amino-2-oxopentanoate:2-oxoglutarate aminotransferase (rxn02320_c0), EC 2.6.1.9
   2-Oxoglutarate + L-histidinol-phosphate <-> L-Glutamate + imidazole acetol-phosphate  (cytosol_0)
   Genes: Photobacterium_phosphoreum_S20_bc16__testmultiplegenomes.RAST.CDS.843

2. N-Formimino-L-glutamate formiminohydrolase (rxn01639_c0), EC 3.5.3.8
   L-Glutamate + Formamide -> H2O + N-Formimino-L-glutamate  (cytosol_0)
   Genes: Photobacterium_phosphoreum_S20_bc16__testmultiplegenomes.RAST.CDS.3764

3. 1 5 phospho D ribosyl ATP diphosphate phospho alpha D ribosyl transferase (rxn00789_c0), EC 2.4.2.17
   ATP + PRPP -> PPi + H+ + Phosphoribosyl-ATP  (cytosol_0)
   Genes: Photobacterium_phosphoreum_S20_bc16__testmultiplegenomes.RAST.CDS.841

4. Phosphoribosyl-ATP pyrophosphohydrolase (rxn02834_c0), EC 3.6.1.31
   H2O + Phosphoribosyl-ATP -> PPi + 2 H+ + Phosphoribosyl-AMP  (cytosol_0)
   Genes: Photobacterium_phosphoreum_S20_bc16__testmultiplegenomes.RAST.CDS.848

5. 1-(5-phospho-D-ribosyl)-AMP 1,6-hydrolase (rxn02835_c0), EC 3.5.4.19
   H2O + Phosphoribosyl-AMP <-> phosphoribosylformiminoaicar-phosphate  (cytosol_0)
   Genes: Photobacterium_phosphoreum_S20_bc16__testmultiplegenomes.RAST.CDS.848

6. N 5 Phospho D ribosylformimino 5 amino 1 5 phospho D ribosyl 4 imidazolecarboxamide ketol isomerase (rxn03175_c0), EC 5.3.1.16
   H+ + phosphoribosylformiminoaicar-phosphate <-> phosphoribulosylformimino-AICAR-phosphate  (cytosol_0)
   Genes: Photobacterium_phosphoreum_S20_bc16__testmultiplegenomes.RAST.CDS.846

7. Imidazole-glycerol-3-phosphate synthase (rxn03135_c0), EC 2.4.2.-, 4.1.3.-, 4.3.2.10
   L-Glutamine + phosphoribulosylformimino-AICAR-phosphate -> L-Glutamate + 2 H+ + D-erythro-imidazol-glycerol-phosphate + AICAR  (cytosol_0)
   Genes: Photobacterium_phosphoreum_S20_bc16__testmultiplegenomes.RAST.CDS.845 or Photobacterium_phosphoreum_S20_bc16__testmultiplegenomes.RAST.CDS.847

8. D-erythro-1-(Imidazol-4-yl)glycerol 3-phosphate hydro-lyase (rxn02473_c0), EC 4.2.1.19
   D-erythro-imidazol-glycerol-phosphate -> H2O + imidazole acetol-phosphate  (cytosol_0)
   Genes: Photobacterium_phosphoreum_S20_bc16__testmultiplegenomes.RAST.CDS.844

9. L-Histidinol-phosphate phosphohydrolase (rxn02160_c0), EC 3.1.3.15
   H2O + L-histidinol-phosphate -> Phosphate + L-Histidinol  (cytosol_0)
   Genes: Photobacterium_phosphoreum_S20_bc16__testmultiplegenomes.RAST.CDS.844

10. L-Histidinol:NAD+ oxidoreductase (rxn02159_c0), EC 1.1.1.23
   NAD + L-Histidinol <-> NADH + H+ + L-Histidinal  (cytosol_0)
   Genes: Photobacterium_phosphoreum_S20_bc16__testmultiplegenomes.RAST.CDS.842

11. L-Histidinal:NAD+ oxidoreductase (rxn00863_c0), EC 1.1.1.23
   H2O + NAD + L-Histidinal -> NADH + 2 H+ + L-Histidine  (cytosol_0)
   Genes: Photobacterium_phosphoreum_S20_bc16__testmultiplegenomes.RAST.CDS.842

12. Imidazole acetaldehyde:NAD+ oxidoreductase (rxn02853_c0), EC 1.2.1.3
   H2O + NAD + Imidazole acetaldehyde -> NADH + 2 H+ + 4-Imidazoleacetate  (cytosol_0)
   Genes: Photobacterium_phosphoreum_S20_bc16__testmultiplegenomes.RAST.CDS.3291